Pathway: Toluene degradation - Kosakonia sacchari
KEGG pathway ksa00623
Organism: Kosakonia sacchari (Prokaryotes > Bacteria > Enterobacteria > Kosakonia)
Projected from a reference pathway through KEGG orthologs, so not all of it need apply to this organism.
Class: Metabolism > Xenobiotics biodegradation and metabolism

[Reactions]
3-Chloro-2-methyldienelactone => 3-Chloro-2-methylmaleylacetate. 3-Chloro-2-methyldienelactone + H2O <=> 3-Chloro-2-methylmaleylacetate (R09220, EC 3.1.1.45). Catalysed by carboxymethylenebutenolidase: C813_14390.
2-Chloro-5-methyl-cis-dienelactone => 2-Chloro-5-methylmaleylacetate. 2-Chloro-5-methyl-cis-dienelactone + H2O <=> 2-Chloro-5-methylmaleylacetate (R09222, EC 3.1.1.45). Catalysed by carboxymethylenebutenolidase: C813_14390.
